Valine, leucine and isoleucine biosynthesis - Ligilactobacillus agilis
KEGG pathway lagl00290
Organism: Ligilactobacillus agilis (Prokaryotes > Bacteria > Bacilli > Ligilactobacillus)
Derived from the reference map by orthology, which does not show that the pathway is active here.
Class: Metabolism > Amino acid metabolism

## Reactions
- Pyruvate => (S)-2-Acetolactate. (S)-2-Acetolactate + CO2 <=> 2 Pyruvate (R00226, EC 2.2.1.6). Catalysed by acetolactate synthase I/II/III large subunit: BEN83_10425.
- 3-Methyl-2-oxobutanoic acid => L-Valine. L-Valine + 2-Oxoglutarate <=> 3-Methyl-2-oxobutanoic acid + L-Glutamate (R01214, EC 2.6.1.42). Catalysed by branched-chain amino acid aminotransferase: BEN83_09890.
- 2-Oxobutanoate => (S)-2-Aceto-2-hydroxybutanoate. Pyruvate + 2-Oxobutanoate <=> (S)-2-Aceto-2-hydroxybutanoate + CO2 (R08648, EC 2.2.1.6). Catalysed by acetolactate synthase I/II/III large subunit: BEN83_10425.
- (S)-3-Methyl-2-oxopentanoic acid => L-Isoleucine. L-Isoleucine + 2-Oxoglutarate <=> (S)-3-Methyl-2-oxopentanoic acid + L-Glutamate (R02199, EC 2.6.1.42). Catalysed by branched-chain amino acid aminotransferase: BEN83_09890.
- L-Leucine <=> 4-Methyl-2-oxopentanoate. L-Leucine + 2-Oxoglutarate <=> 4-Methyl-2-oxopentanoate + L-Glutamate (R01090, EC 2.6.1.42). Catalysed by branched-chain amino acid aminotransferase: BEN83_09890.
